MapMan bin: Protein modification > targeting peptide maturation > endomembrane system > gamma secretase complex > component APH1
Species: Tarenaya hassleriana
Database: MapMan bin assignment (PLAZA 5.0)
Identifier: 18.11.1.5.4
Parent bin: Protein modification > targeting peptide maturation > endomembrane system > gamma secretase complex

Genes assigned to this bin (1):
- THA.LOC104826193
